Isopentenyl diphosphate biosynthesis via DXP pathway in Micromonospora humi

Class: Isoprenoid biosynthesis. Proteins placed by automatic annotation (unreviewed entries).

Sub-pathway: isopentenyl diphosphate from 1-deoxy-D-xylulose 5-phosphate
Step 1 of 6: 1-deoxy-D-xylulose-5-phosphate reductoisomerase (EC 1.1.1.267). Genes: dxr (GA0070213_107358, A0A1C5IYT5)
  2-C-methyl-D-erythritol 4-phosphate + NADP(+) = 1-deoxy-D-xylulose 5-phosphate + NADPH + H(+) [RHEA:13717]
Step 2 of 6: 2-C-methyl-D-erythritol 4-phosphate cytidylyltransferase (EC 2.7.7.60). Genes: ispD (GA0070213_115173, A0A1C5JZ07), ispD (GA0070213_12274, A0A1C5K7X8)
  2-C-methyl-D-erythritol 4-phosphate + CTP + H(+) = 4-CDP-2-C-methyl-D-erythritol + diphosphate [RHEA:13429]
Step 3 of 6: 4-(cytidine 5'-diphospho)-2-C-methyl-D-erythritol kinase (EC 2.7.1.148). Genes: ispE (GA0070213_104325, A0A1C5I1P9)
  4-CDP-2-C-methyl-D-erythritol + ATP = 4-CDP-2-C-methyl-D-erythritol 2-phosphate + ADP + H(+) [RHEA:18437]
Step 4 of 6: 2-C-methyl-D-erythritol 2,4-cyclodiphosphate synthase (EC 4.6.1.12). Genes: ispF (GA0070213_115172, A0A1C5JYX4)
  4-CDP-2-C-methyl-D-erythritol 2-phosphate = 2-C-methyl-D-erythritol 2,4-cyclic diphosphate + CMP [RHEA:23864]
Step 6 of 6: 4-hydroxy-3-methylbut-2-enyl diphosphate reductase (EC 1.17.7.4). Genes: ispH (GA0070213_104183, A0A1C5HYA3)
  isopentenyl diphosphate + 2 oxidized [2Fe-2S]-[ferredoxin] + H2O = (2E)-4-hydroxy-3-methylbut-2-enyl diphosphate + 2 reduced [2Fe-2S]-[ferredoxin] + 2 H(+) [RHEA:24488]
  dimethylallyl diphosphate + 2 oxidized [2Fe-2S]-[ferredoxin] + H2O = (2E)-4-hydroxy-3-methylbut-2-enyl diphosphate + 2 reduced [2Fe-2S]-[ferredoxin] + 2 H(+) [RHEA:24825]
Step 6 of 6: 4-hydroxy-3-methylbut-2-enyl diphosphate reductase (EC 1.17.7.4). Genes: ispH (GA0070213_1302, A0A1C5K9U8)
  dimethylallyl diphosphate + 2 oxidized [2Fe-2S]-[ferredoxin] + H2O = (2E)-4-hydroxy-3-methylbut-2-enyl diphosphate + 2 reduced [2Fe-2S]-[ferredoxin] + 2 H(+) [RHEA:24825]
  isopentenyl diphosphate + 2 oxidized [2Fe-2S]-[ferredoxin] + H2O = (2E)-4-hydroxy-3-methylbut-2-enyl diphosphate + 2 reduced [2Fe-2S]-[ferredoxin] + 2 H(+) [RHEA:24488]
